UDP-D-xylose biosynthesis

Organism: Oryza sativa japonica Nipponbare
Source: RiceCyc 3.0 (computationally predicted pathway/genome database)

Identifier: PWY-4821
Synonyms: UDP-xylose biosynthesis; UDPXyl biosynthesis; UDP-glucuronate biosynthesis (from UDP-glucose); UDP-glucuronic acid biosynthesis (from UDP-glucose); UDPGlcA biosynthesis
Pathway class: Sugar Nucleotides
Linked pathways: UDP-D-glucuronate -> UDP-D-glucuronate biosynthesis (from myo-inositol)
Expected taxonomic range: Embryophyta
Evidence: computational

Reaction steps:
1. UDP-D-glucose + H2O + 2 NAD+ => UDP-D-glucuronate + 2 NADH (EC 1.1.1.22; UGD-RXN)
   enzyme: UDP-glucose 6-dehydrogenase, encoded by LOC_Os12g25700.1 (LOC_OS12G25700.1), LOC_Os12g25690.1 (LOC_OS12G25690.1), LOC_Os03g55070.1 (LOC_OS03G55070.1)
2. UDP-D-glucuronate => UDP-D-xylose + CO2 (EC 4.1.1.35; UDP-GLUCURONATE-DECARBOXYLASE-RXN)
   enzyme: UDP-glucuronate decarboxylase, encoded by LOC_Os03g17230.1 (LOC_OS03G17230.1), LOC_Os07g47700.1 (LOC_OS07G47700.1), LOC_Os05g29990.1 (LOC_OS05G29990.1), LOC_Os03g16980.1 (LOC_OS03G16980.1), LOC_Os01g73790.1 (LOC_OS01G73790.1)
   enzyme: catalytic, encoded by LOC_Os01g21320.1 (LOC_OS01G21320.1)

Genes (9): LOC_Os12g25700.1, LOC_Os12g25690.1, LOC_Os03g55070.1, LOC_Os03g17230.1, LOC_Os07g47700.1, LOC_Os05g29990.1, LOC_Os03g16980.1, LOC_Os01g73790.1, LOC_Os01g21320.1
